Organism: Gordonia jinghuaiqii. Proteins placed by automatic annotation (unreviewed entries).

Sub-pathway: 4-amino-2-methyl-5-diphosphomethylpyrimidine from 5-amino-1-(5-phospho-D-ribosyl)imidazole
Step 2 of 3: hydroxymethylpyrimidine kinase (EC 2.7.1.49); phosphooxymethylpyrimidine kinase (EC 2.7.4.7). Genes: thiD (H1R19_02570, A0A7D7QIA4)
  4-amino-5-hydroxymethyl-2-methylpyrimidine + ATP = 4-amino-2-methyl-5-(phosphooxymethyl)pyrimidine + ADP + H(+) [RHEA:23096]
  4-amino-2-methyl-5-(phosphooxymethyl)pyrimidine + ATP = 4-amino-2-methyl-5-(diphosphooxymethyl)pyrimidine + ADP [RHEA:19893]

Sub-pathway: thiamine phosphate from 4-amino-2-methyl-5-diphosphomethylpyrimidine and 4-methyl-5-(2-phosphoethyl)-thiazole
Step 1 of 1: thiamine phosphate synthase (EC 2.5.1.3). Genes: thiE (H1R19_20920, A0A7D7R234)
  4-methyl-5-(2-phosphooxyethyl)-thiazole + 4-amino-2-methyl-5-(diphosphooxymethyl)pyrimidine + H(+) = thiamine phosphate + diphosphate [RHEA:22328]
  2-(2-carboxy-4-methylthiazol-5-yl)ethyl phosphate + 4-amino-2-methyl-5-(diphosphooxymethyl)pyrimidine + 2 H(+) = thiamine phosphate + CO2 + diphosphate [RHEA:47848]
  2-[(2R,5Z)-2-carboxy-4-methylthiazol-5(2H)-ylidene]ethyl phosphate + 4-amino-2-methyl-5-(diphosphooxymethyl)pyrimidine + 2 H(+) = thiamine phosphate + CO2 + diphosphate [RHEA:47844]

Sub-pathway: thiamine diphosphate from thiamine phosphate
Step 1 of 1: thiamine-phosphate kinase (EC 2.7.4.16). Genes: thiL (H1R19_15565, A0A7D7QW76)
  thiamine phosphate + ATP = thiamine diphosphate + ADP [RHEA:15913]

Not placed at a step:
Member: pyridoxal kinase (EC 2.7.1.35). Genes: H1R19_12635 (A0A7D7R0N5)
  pyridoxal + ATP = pyridoxal 5'-phosphate + ADP + H(+) [RHEA:10224]
Member: glycine oxidase (EC 1.4.3.19). Genes: thiO (H1R19_20915, A0A7D7M1B3)
  glycine + O2 + H2O = glyoxylate + H2O2 + NH4(+) [RHEA:11532]
Member: phosphomethylpyrimidine synthase (EC 4.1.99.17). Genes: thiC (H1R19_02575, A0A7D7LS68)
  5-amino-1-(5-phospho-beta-D-ribosyl)imidazole + S-adenosyl-L-methionine = 4-amino-2-methyl-5-(phosphooxymethyl)pyrimidine + CO + 5'-deoxyadenosine + formate + L-methionine + 3 H(+) [RHEA:24840]
Member: thiazole synthase (EC 2.8.1.10). Genes: thiG (H1R19_20905, A0A7D7RUA0)
  [ThiS sulfur-carrier protein]-C-terminal-Gly-aminoethanethioate + 2-iminoacetate + 1-deoxy-D-xylulose 5-phosphate = [ThiS sulfur-carrier protein]-C-terminal Gly-Gly + 2-[(2R,5Z)-2-carboxy-4-methylthiazol-5(2H)-ylidene]ethyl phosphate + 2 H2O + H(+) [RHEA:26297]

Pathway: thiamine diphosphate biosynthesis (cofactor biosynthesis) in Gordonia jinghuaiqii.
